Organism: Oryza sativa Kitaake
Source: MapMan bin assignment (PLAZA 5.0)

Genes assigned to this bin (3):
- OsKitaake02g199100
- OsKitaake04g124100
- OsKitaake04g317000

MapMan bin: Phytohormone action > signalling peptides > NCRP (non-cysteine-rich-peptide) category > IDL-peptide activity > IDA/IDL-precursor polypeptide
Identifier: 11.10.1.5.1
Parent bin: Phytohormone action > signalling peptides > NCRP (non-cysteine-rich-peptide) category > IDL-peptide activity
